Carbohydrate-active enzymes of one genome, by CAZy family (locus or protein name [GenBank protein]).
Glycoside Hydrolases (GH) in 123 proteins; GlycosylTransferases (GT) in 54 proteins; Polysaccharide Lyases (PL) in 2 proteins; Carbohydrate Esterases (CE) in 11 proteins; Auxiliary Activitys (AA) in 1 proteins; Carbohydrate-Binding Modules (CBM) in 20 proteins

GH1
  SLNWT_0483 [AJE80859.1]
  SLNWT_2038 [AJE82414.1]
  SLNWT_6639 [AJE87015.1]
GH2
  SLNWT_1038 [AJE81414.1]
  SLNWT_0736 [AJE81112.1]
  SLNWT_5048 [AJE85424.1]
  SLNWT_7212 [AJE87588.1]
GH3
  SLNWT_0840 [AJE81216.1]
  SLNWT_0893 [AJE81269.1]
  SLNWT_0993 [AJE81369.1]
  SLNWT_2064 [AJE82440.1]
  SLNWT_4991 [AJE85367.1]
  SLNWT_5020 [AJE85396.1]
GH4
  SLNWT_5332 [AJE85708.1]
GH5
  SLNWT_1503 [AJE81879.1]
GH6
  SLNWT_1875 [AJE82251.1]
  SLNWT_2403 [AJE82779.1]
GH13
  SLNWT_0494 [AJE80870.1]
  SLNWT_0767 [AJE81143.1]
  SLNWT_1835 [AJE82211.1]
  SLNWT_1836 [AJE82212.1]
  SLNWT_2588 [AJE82964.1]
  SLNWT_5656 [AJE86032.1]
  SLNWT_0495 [AJE80871.1]
GH15
  SLNWT_1168 [AJE81544.1]
  SLNWT_2847 [AJE83223.1]
  SLNWT_6101 [AJE86477.1]
  SLNWT_6735 [AJE87111.1]
GH16
  SLNWT_1771 [AJE82147.1]
  SLNWT_2333 [AJE82709.1]
  SLNWT_5239 [AJE85615.1]
GH18
  SLNWT_1916 [AJE82292.1]
  SLNWT_2189 [AJE82565.1]
  SLNWT_3448 [AJE83824.1]
  SLNWT_6730 [AJE87106.1]
  SLNWT_7299 [AJE87675.1]
GH19
  SLNWT_4213 [AJE84589.1]
GH20
  SLNWT_1033 [AJE81409.1]
  SLNWT_2344 [AJE82720.1]
  SLNWT_4784 [AJE85160.1]
  SLNWT_0246 [AJE80622.1]
  SLNWT_0853 (fragment) [AJE81229.1]
GH23
  SLNWT_4029 [AJE84405.1]
GH25
  SLNWT_0839 [AJE81215.1]
  SLNWT_1809 [AJE82185.1]
  SLNWT_2002 [AJE82378.1]
  SLNWT_6026 [AJE86402.1]
GH27
  SLNWT_4309 [AJE84685.1]
GH29
  SLNWT_0640 [AJE81016.1]
  SLNWT_5288 [AJE85664.1]
  SLNWT_5746 [AJE86122.1]
GH30
  SLNWT_1706 [AJE82082.1]
  SLNWT_6832 [AJE87208.1]
GH31
  SLNWT_6543 [AJE86919.1]
GH31+CBM51
  SLNWT_6237 [AJE86613.1]
GH32
  SLNWT_1729 [AJE82105.1]
GH33
  neuraminidase [AJE80803.1]
  SLNWT_5351 [AJE85727.1]
  SLNWT_5623 [AJE85999.1]
GH35
  SLNWT_5876 [AJE86252.1]
GH36
  SLNWT_4446 [AJE84822.1]
GH38
  SLNWT_1504 [AJE81880.1]
GH43+CBM35
  SLNWT_7215 [AJE87591.1]
GH46
  SLNWT_0768 [AJE81144.1]
  SLNWT_5869 [AJE86245.1]
GH55
  SLNWT_0237 [AJE80613.1]
  SLNWT_6638 [AJE87014.1]
GH63
  SLNWT_1158 [AJE81534.1]
  SLNWT_5379 [AJE85755.1]
GH64
  SLNWT_2593 [AJE82969.1]
  SLNWT_6188 [AJE86564.1]
GH65
  SLNWT_3406 [AJE83782.1]
GH77
  SLNWT_5227 [AJE85603.1]
GH84
  SLNWT_7238 [AJE87614.1]
GH87
  SLNWT_2586 [AJE82962.1]
  SLNWT_2587 [AJE82963.1]
GH89
  SLNWT_3493 [AJE83869.1]
GH89+CBM108
  SLNWT_2414 [AJE82790.1]
GH92
  SLNWT_1036 [AJE81412.1]
  SLNWT_2772 [AJE83148.1]
  SLNWT_4389 [AJE84765.1]
GH93
  SLNWT_7206 [AJE87582.1]
GH95
  SLNWT_0504 [AJE80880.1]
GH101
  SLNWT_5875 [AJE86251.1]
GH105
  SLNWT_5173 [AJE85549.1]
GH109
  SLNWT_2353 [AJE82729.1]
GH114
  SLNWT_0807 [AJE81183.1]
  SLNWT_1961 [AJE82337.1]
GH128
  SLNWT_4390 [AJE84766.1]
GH136+CBM16
  SLNWT_0982 [AJE81358.1]
GH154
  SLNWT_0979 [AJE81355.1]
GH171
  SLNWT_6197 [AJE86573.1]
GH172
  SLNWT_6169 [AJE86545.1]
  SLNWT_7198 [AJE87574.1]
GH176
  SLNWT_1159 [AJE81535.1]
  SLNWT_5378 [AJE85754.1]
GH178
  SLNWT_5523 [AJE85899.1]
GH183
  SLNWT_0830 [AJE81206.1]
GH184
  SLNWT_3435 (fragment) [AJE83811.1]
  SLNWT_1310 [AJE81686.1]
  SLNWT_7065 [AJE87441.1]
  SLNWT_2177 [AJE82553.1]
  SLNWT_1031 [AJE81407.1]
GHnc
  SLNWT_0242 [AJE80618.1]
  SLNWT_0642 [AJE81018.1]
  SLNWT_0970 [AJE81346.1]
  SLNWT_4439 [AJE84815.1]
  SLNWT_5508 [AJE85884.1]
  SLNWT_5898 [AJE86274.1]
  SLNWT_6075 [AJE86451.1]
  SLNWT_6874 [AJE87250.1]
  SLNWT_4997 [AJE85373.1]
  SLNWT_3093 [AJE83469.1]
  SLNWT_4903 [AJE85279.1]
GHnc+CBM50
  SLNWT_2635 [AJE83011.1]
  SLNWT_7152 [AJE87528.1]
  SLNWT_2636 [AJE83012.1]
GT1
  SLNWT_0679 [AJE81055.1]
  SLNWT_4757 [AJE85133.1]
  SLNWT_5091 [AJE85467.1]
  SLNWT_7322 [AJE87698.1]
  SLNWT_0673 [AJE81049.1]
  SLNWT_0896 [AJE81272.1]
  SLNWT_2781 [AJE83157.1]
  SLNWT_0758 [AJE81134.1]
GT2
  SLNWT_0655 [AJE81031.1]
  SLNWT_0948 [AJE81324.1]
  SLNWT_1877 [AJE82253.1]
  SLNWT_2400 [AJE82776.1]
  SLNWT_2572 [AJE82948.1]
  SLNWT_2594 [AJE82970.1]
  SLNWT_3507 [AJE83883.1]
  SLNWT_3812 [AJE84188.1]
  SLNWT_6511 [AJE86887.1]
  SLNWT_0334 [AJE80710.1]
  SLNWT_4803 [AJE85179.1]
  SLNWT_1325 [AJE81701.1]
  SLNWT_3965 [AJE84341.1]
GT4
  SLNWT_0587 [AJE80963.1]
  SLNWT_0800 [AJE81176.1]
  SLNWT_2133 [AJE82509.1]
  SLNWT_3090 [AJE83466.1]
  SLNWT_3986 [AJE84362.1]
  SLNWT_4108 [AJE84484.1]
  SLNWT_5521 [AJE85897.1]
  SLNWT_6100 [AJE86476.1]
  SLNWT_6409 [AJE86785.1]
  SLNWT_6521 [AJE86897.1]
  SLNWT_6522 [AJE86898.1]
  SLNWT_5748 [AJE86124.1]
  SLNWT_1007 [AJE81383.1]
  SLNWT_3085 [AJE83461.1]
  SLNWT_6124 [AJE86500.1]
GT20
  SLNWT_0581 [AJE80957.1]
  SLNWT_4200 [AJE84576.1]
GT28
  SLNWT_5803 [AJE86179.1]
GT35
  SLNWT_1833 [AJE82209.1]
GT39
  SLNWT_4436 [AJE84812.1]
GT51
  SLNWT_2320 [AJE82696.1]
  SLNWT_2440 [AJE82816.1]
  SLNWT_3015 [AJE83391.1]
  SLNWT_3663 [AJE84039.1]
GT81
  SLNWT_4201 [AJE84577.1]
GT87+GT87
  SLNWT_5490 [AJE85866.1]
GT119
  SLNWT_5802 [AJE86178.1]
  SLNWT_5278 [AJE85654.1]
  SLNWT_3583 [AJE83959.1]
  SLNWT_1987 [AJE82363.1]
GT121
  SLNWT_3087 [AJE83463.1]
GTnc
  SLNWT_6807 [AJE87183.1]
PL7
  SLNWT_1800 [AJE82176.1]
PL8
  SLNWT_4661 [AJE85037.1]
CE1
  SLNWT_3153 [AJE83529.1]
  SLNWT_5556 [AJE85932.1]
CE4
  SLNWT_3265 [AJE83641.1]
CE4+GT2
  SLNWT_2504 [AJE82880.1]
CE7
  SLNWT_7151 [AJE87527.1]
CE9
  SLNWT_4192 [AJE84568.1]
  SLNWT_0579 [AJE80955.1]
CE14
  SLNWT_2192 [AJE82568.1]
  SLNWT_0391 [AJE80767.1]
  SLNWT_4889 [AJE85265.1]
  SLNWT_0528 [AJE80904.1]
AA10
  SLNWT_4214 [AJE84590.1]
CBM6
  SLNWT_2852 [AJE83228.1]
CBM13
  SLNWT_1805 [AJE82181.1]
CBM32
  SLNWT_2033 [AJE82409.1]
CBM35
  SLNWT_4190 [AJE84566.1]
CBM48+GH13
  SLNWT_1818 [AJE82194.1]
  SLNWT_1838 [AJE82214.1]
  SLNWT_0766 [AJE81142.1]
  SLNWT_0772 [AJE81148.1]
CBM50
  SLNWT_2280 [AJE82656.1]
  SLNWT_6819 [AJE87195.1]
CBM50+GHnc
  SLNWT_7296 [AJE87672.1]
CBMnc
  SLNWT_1037 [AJE81413.1]
CBMnc+GH92
  SLNWT_0829 [AJE81205.1]

The entry described above is Streptomyces albus DSM 41398.